Organism: Carpinus fangiana
Source: MapMan bin assignment (PLAZA 5.0)

Genes assigned to this bin (2):
- Cfa005802
- Cfa026932

MapMan bin: Cell cycle organisation > DNA replication > preinitiation > MCM replicative DNA helicase complex > component MCM7
Identifier: 13.2.1.2.6
Parent bin: Cell cycle organisation > DNA replication > preinitiation > MCM replicative DNA helicase complex
